Lipopolysaccharide Biosynthesis / Recycling in Bartonella doshiae NCTC 12862 ATCC 700133
Subsystem of EMBL GEMs Bartonella doshiae NCTC 12862 ATCC 700133, a genome-scale metabolic model of Bartonella doshiae NCTC 12862 ATCC 700133. It holds 15 reactions and 6 genes.
The model file names no subsystems; reactions are grouped by the subsystem or pathway that their identifiers have in BiGG, VMH, KEGG or MetaCyc, so a group may be only a fragment of its pathway.

- D-Arabinose 5-phosphate + H2O + Phosphoenolpyruvate → 3-Deoxy-D-manno-octulosonate 8-phosphate + Phosphate in the cytosol. 3-deoxy -D-manno-octulosonic -acid 8-phosphate synthase (EC 2.5.1.55), no gene assigned.
- H2O + 3-Deoxy-D-manno-octulosonate 8-phosphate → 3-Deoxy-D-manno-2-octulosonate + Phosphate in the cytosol. 3-deoxy-manno-octulosonate-8-phosphatase (EC 3.1.3.45), no gene assigned.
- CTP + 3-Deoxy-D-manno-2-octulosonate → CMP-3-deoxy-D-manno-octulosonate + Diphosphate in the cytosol. 3-deoxy-manno-octulosonate cytidylyltransferase (EC 2.7.7.38), no gene assigned.
- CMP-3-deoxy-D-manno-octulosonate + 2,3,2'3'-Tetrakis(beta-hydroxymyristoyl)-D-glucosaminyl-1,6-beta-D-glucosamine 1,4'-bisphosphate → CMP + H+ + KDO-lipid IV(A) in the cytosol. 3-deoxy-D-manno-octulosonic acid transferase (EC 2.4.99.12), no gene assigned.
- CMP-3-deoxy-D-manno-octulosonate + KDO-lipid IV(A) → CMP + H+ + KDO(2)-lipid IV(A) in the cytosol. 3-deoxy-D-manno-octulosonic acid transferase (EC 2.4.99.13), no gene assigned.
- Cis-hexadec-9-enoyl-[acyl-carrier protein] (n-C16:1) + KDO(2)-lipid IV(A) → Acyl carrier protein + KDO(2)-lipid IV(A) with palmitoleoyl in the cytosol. Endotoxin Synthesis (palmitoleoyl ACP), no gene assigned.
- (R)-3-Hydroxytetradecanoyl-[acyl-carrier protein] + UDP-N-acetyl-D-glucosamine ⇌ Acyl carrier protein + UDP-3-O-(3-hydroxytetradecanoyl)-N-acetylglucosamine in the cytosol. UDP-N-acetylglucosamine acyltransferase (EC 2.3.1.129), encoded by WP_004854597.1 or (WP_004854597.1 and WP_004854814.1).
- H2O + UDP-3-O-(3-hydroxytetradecanoyl)-N-acetylglucosamine → Acetate + UDP-3-O-(3-hydroxytetradecanoyl)-D-glucosamine in the cytosol. UDP-3-O-acetylglucosamine deacetylase (EC 3.5.1.108), encoded by WP_004855846.1.
- (R)-3-Hydroxytetradecanoyl-[acyl-carrier protein] + UDP-3-O-(3-hydroxytetradecanoyl)-D-glucosamine → Acyl carrier protein + H+ + UDP-2,3-bis(3-hydroxytetradecanoyl)glucosamine in the cytosol. UDP-3-O-(3-hydroxymyristoyl)glucosamine acyltransferase (EC 2.3.1.191), encoded by WP_004854599.1.
- 2,3-Bis(3-hydroxytetradecanoyl)-beta-D-glucosaminyl 1-phosphate + UDP-2,3-bis(3-hydroxytetradecanoyl)glucosamine → H+ + Lipid A Disaccharide + UDP in the cytosol. Lipid A disaccaride synthase (EC 2.4.1.182), encoded by WP_004854595.1.
- ATP + Lipid A Disaccharide → ADP + H+ + 2,3,2'3'-Tetrakis(beta-hydroxymyristoyl)-D-glucosaminyl-1,6-beta-D-glucosamine 1,4'-bisphosphate in the cytosol. Tetraacyldisaccharide 4'kinase (EC 2.7.1.130), no gene assigned.
- H2O + UDP-2,3-bis(3-hydroxytetradecanoyl)glucosamine → 2 H+ + 2,3-Bis(3-hydroxytetradecanoyl)-beta-D-glucosaminyl 1-phosphate + UMP in the cytosol. UDP-sugar hydrolase (EC 3.6.1.54), no gene assigned.
- KDO(2)-lipid IV(A) with palmitoleoyl + Myristoyl-ACP (n-C14:0ACP) → Acyl carrier protein + Cold adapted KDO(2)-lipid (A) in the cytosol. Endotoxin Synthesis (myristoyl transferase), no gene assigned.
- ATP [cytosol] + H2O [cytosol] + Cold adapted KDO(2)-lipid (A) [cytosol] → ADP [cytosol] + H+ [cytosol] + Phosphate [cytosol] + Cold adapted KDO(2)-lipid (A) [periplasm]. Lipid (cold) A transport via ABC system (periplasm), encoded by WP_004854841.1.
- Cold adapted KDO(2)-lipid (A) [periplasm] → Cold adapted KDO(2)-lipid (A) [extracellular space]. Cold lipid A transport via vector (periplasm to extracellular), no gene assigned.

Genes: WP_004854841.1, WP_004854595.1, WP_004854599.1, WP_004854597.1, WP_004854814.1, WP_004855846.1